Pentose phosphate pathway - Sinocyclocheilus grahami (golden-line barbel)
KEGG pathway sgh00030
Organism: Sinocyclocheilus grahami (golden-line barbel) (Eukaryotes > Animals > Fishes > Cypriniformes)
Derived from the reference map by orthology, which does not show that the pathway is active here.
Class: Metabolism > Carbohydrate metabolism

The pentose phosphate pathway is a process of glucose turnover that produces NADPH as reducing equivalents and pentoses as essential parts of nucleotides. There are two different phases in the pathway. One is irreversible oxidative phase in which glucose-6P is converted to ribulose-5P by oxidative decarboxylation, and NADPH is generated. The other is reversible non-oxidative phase in which phosphorylated sugars are interconverted to generate xylulose-5P, ribulose-5P, and ribose-5P. Phosphoribosyl pyrophosphate (PRPP) formed from ribose-5P is an activated compound used in the biosynthesis of histidine and purine/pyrimidine nucleotides. This pathway map also shows the Entner-Doudoroff pathway where 6-P-gluconate is dehydrated and then cleaved into pyruvate and glyceraldehyde-3P.

Pentose phosphate pathway (Pentose phosphate cycle) (module M00004, complete in this genome)
(1) beta-D-Glucose 6-phosphate => D-Glucono-1,5-lactone 6-phosphate. beta-D-Glucose 6-phosphate + NADP+ <=> D-Glucono-1,5-lactone 6-phosphate + NADPH + H+ (R02736, EC 1.1.1.363, 1.1.1.49). Catalysed by glucose-6-phosphate 1-dehydrogenase: 107594481, g6pd (107594489), 107601313; hexose-6-phosphate dehydrogenase: h6pd (107555977). Alternatively: beta-D-Glucose 6-phosphate + NAD+ <=> D-Glucono-1,5-lactone 6-phosphate + NADH + H+ (R10907, EC 1.1.1.363). Catalysed by glucose-6-phosphate 1-dehydrogenase: 107594481, g6pd, 107601313.
(2) D-Glucono-1,5-lactone 6-phosphate => 6-Phospho-D-gluconate. D-Glucono-1,5-lactone 6-phosphate + H2O <=> 6-Phospho-D-gluconate (R02035, EC 3.1.1.31). Catalysed by 6-phosphogluconolactonase: pgls (107567243), 107579510; hexose-6-phosphate dehydrogenase: h6pd.
(3) 6-Phospho-D-gluconate => D-Ribulose 5-phosphate. 6-Phospho-D-gluconate + NADP+ <=> D-Ribulose 5-phosphate + CO2 + NADPH + H+ (R01528, EC 1.1.1.44). Catalysed by 6-phosphogluconate dehydrogenase: 107570752, 107586524. Alternatively: 6-Phospho-D-gluconate + NAD+ <=> D-Ribulose 5-phosphate + CO2 + NADH + H+ (R10221, EC 1.1.1.343). Catalysed by 6-phosphogluconate dehydrogenase: 107570752, 107586524.
(4) D-Ribulose 5-phosphate <=> D-Xylulose 5-phosphate (R01529, EC 5.1.3.1). Catalysed by ribulose-phosphate 3-epimerase: 107555029, rpe (107571730).
(5) From the product of step 3: D-Ribulose 5-phosphate <=> D-Ribose 5-phosphate. D-Ribose 5-phosphate <=> D-Ribulose 5-phosphate (R01056, EC 5.3.1.6). Catalysed by ribose 5-phosphate isomerase A: 107568642.
(6) D-Ribose 5-phosphate + D-Xylulose 5-phosphate <=> Sedoheptulose 7-phosphate + D-Glyceraldehyde 3-phosphate. Sedoheptulose 7-phosphate + D-Glyceraldehyde 3-phosphate <=> D-Ribose 5-phosphate + D-Xylulose 5-phosphate (R01641, EC 2.2.1.1). Catalysed by transketolase: 107568840, 107578334, 107582382, 107593428.
(7) Sedoheptulose 7-phosphate + D-Glyceraldehyde 3-phosphate <=> D-Erythrose 4-phosphate + D-Fructose 6-phosphate (R08575, EC 2.2.1.2). Catalysed by transaldolase: 107567494, taldo1 (107599753).
(8) D-Erythrose 4-phosphate + D-Xylulose 5-phosphate <=> D-Fructose 6-phosphate + D-Glyceraldehyde 3-phosphate. D-Fructose 6-phosphate + D-Glyceraldehyde 3-phosphate <=> D-Erythrose 4-phosphate + D-Xylulose 5-phosphate (R01067, EC 2.2.1.1). Catalysed by transketolase: 107568840, 107578334, 107582382, 107593428.
(9) D-Fructose 6-phosphate <=> alpha-D-Glucose 6-phosphate. alpha-D-Glucose 6-phosphate <=> D-Fructose 6-phosphate (R13199, EC 5.3.1.9). Catalysed by glucose-6-phosphate isomerase: 107555683, gpi (107570021).
(10) alpha-D-Glucose 6-phosphate <=> beta-D-Glucose 6-phosphate (R02739, EC 5.3.1.9). Catalysed by glucose-6-phosphate isomerase: 107555683, gpi.

Further reactions
  D-Fructose 6-phosphate => D-Fructose 1,6-bisphosphate. ATP + D-Fructose 6-phosphate <=> ADP + D-Fructose 1,6-bisphosphate (R00756, EC 2.7.1.11). Catalysed by 6-phosphofructokinase 1: 107557568, pfkma (107563631), 107564579, pfkla (107567717), pfkp (107569270), 107571503, 107572986, 107582696, pfkmb (107585122), 107588098.
  D-Fructose 1,6-bisphosphate <=> D-Glyceraldehyde 3-phosphate. D-Fructose 1,6-bisphosphate <=> Glycerone phosphate + D-Glyceraldehyde 3-phosphate (R01068, EC 4.1.2.13). Catalysed by fructose-bisphosphate aldolase, class I: aldob (107557687), aldoab (107562009), 107581735, 107581922, aldoca (107582599), 107587231, 107588335.
  D-Ribose 5-phosphate <=> 5-Phospho-alpha-D-ribose 1-diphosphate. ATP + D-Ribose 5-phosphate <=> AMP + 5-Phospho-alpha-D-ribose 1-diphosphate (R01049, EC 2.7.6.1). Catalysed by ribose-phosphate pyrophosphokinase: 107565138, 107569609, 107580432, 107592351, 107597240.
  D-Fructose 1,6-bisphosphate => D-Fructose 6-phosphate. D-Fructose 1,6-bisphosphate + H2O <=> D-Fructose 6-phosphate + Orthophosphate (R00762, EC 3.1.3.11). Catalysed by fructose-1,6-bisphosphatase I: 107557612, fbp1a (107557613), 107558021, 107558028, 107596168, 107596723.
  alpha-D-Glucose 6-phosphate <=> beta-D-Fructose 6-phosphate (R02740, EC 5.3.1.9). Catalysed by glucose-6-phosphate isomerase: 107555683, gpi.
  D-Glycerate => 2-Phospho-D-glycerate. D-Glycerate + ATP <=> 2-Phospho-D-glycerate + ADP (R08572, EC 2.7.1.165). Catalysed by glycerate 2-kinase: 107552647, glyctk (107584466).
  D-Glucono-1,5-lactone => D-Gluconic acid. D-Glucono-1,5-lactone + H2O <=> D-Gluconic acid (R01519, EC 3.1.1.17). Catalysed by gluconolactonase: 107581344, 107584804.
  D-Ribose <=> D-Ribose 5-phosphate. ATP + D-Ribose <=> ADP + D-Ribose 5-phosphate (R01051, EC 2.7.1.15). Catalysed by ribokinase: rbks (107553733).
  alpha-D-Ribose 1-phosphate <=> D-Ribose 5-phosphate (R01057, EC 5.4.2.2, 5.4.2.7). Catalysed by phosphoglucomutase: 107556550, 107559363, 107591179, 107593886; phosphoglucomutase / phosphopentomutase: 107551595, 107591526.
  Sedoheptulose => Sedoheptulose 7-phosphate. ATP + Sedoheptulose <=> ADP + Sedoheptulose 7-phosphate (R01844, EC 2.7.1.14). Catalysed by sedoheptulokinase: shpk (107552560), 107553593.
  2-Deoxy-D-ribose 1-phosphate <=> 2-Deoxy-D-ribose 5-phosphate (R02749, EC 5.4.2.7). Catalysed by phosphoglucomutase / phosphopentomutase: 107551595, 107591526.
  2-Deoxy-D-ribose 5-phosphate <=> D-Glyceraldehyde 3-phosphate. 2-Deoxy-D-ribose 5-phosphate <=> D-Glyceraldehyde 3-phosphate + Acetaldehyde (R01066, EC 4.1.2.4). Catalysed by deoxyribose-phosphate aldolase: 107587132, 107594694.
  Deoxyribose <=> 2-Deoxy-D-ribose 5-phosphate. 2-Deoxy-D-ribose 5-phosphate + ADP <=> Deoxyribose + ATP (R02750, EC 2.7.1.15). Catalysed by ribokinase: rbks.

Modules complete in this genome
  Pentose phosphate pathway (Pentose phosphate cycle) (M00004)
  PRPP biosynthesis, ribose-5P => PRPP (M00005)
  Pentose phosphate pathway, oxidative phase, glucose-6P => ribulose-5P (M00006)
  Pentose phosphate pathway, non-oxidative phase, fructose-6P => ribose-5P (M00007)
